D-glycero-D-manno-heptose 7-phosphate biosynthesis in Neisseria zalophi

Class: Carbohydrate biosynthesis. Proteins placed by automatic annotation (unreviewed entries).

Sub-pathway: D-glycero-alpha-D-manno-heptose 7-phosphate and D-glycero-beta-D-manno-heptose 7-phosphate from sedoheptulose 7-phosphate
Step 1 of 1: D-sedoheptulose-7-phosphate isomerase (EC 5.3.1.28). Genes: gmhA (D0T92_10675, A0A5J6PXL9)
  2 D-sedoheptulose 7-phosphate = D-glycero-alpha-D-manno-heptose 7-phosphate + D-glycero-beta-D-manno-heptose 7-phosphate [RHEA:27489]
